MapMan bin: Enzyme classification > EC_5 isomerases > EC_5.4 intramolecular transferase
Species: Micromonas commoda
Database: MapMan bin assignment (PLAZA 5.0)
Identifier: 50.5.4
Parent bin: Enzyme classification > EC_5 isomerases

Genes assigned to this bin (4):
MCO07G232, MCO06G178, MCO02G420, MCO16G081
